Organism: Mycobacteroides abscessus ATCC 19977. Proteins placed by automatic annotation (unreviewed entries).

Sub-pathway: UDP-N-acetyl-alpha-D-glucosamine from N-acetyl-alpha-D-glucosamine 1-phosphate
Step 1 of 1: UDP-N-acetylglucosamine diphosphorylase (EC 2.7.7.23); glucosamine-1-phosphate N-acetyltransferase (EC 2.3.1.157). Genes: glmU (MAB_1148c, B1MKE4)
  N-acetyl-alpha-D-glucosamine 1-phosphate + UTP + H(+) = UDP-N-acetyl-alpha-D-glucosamine + diphosphate [RHEA:13509]
  alpha-D-glucosamine 1-phosphate + acetyl-CoA = N-acetyl-alpha-D-glucosamine 1-phosphate + CoA + H(+) [RHEA:13725]

Pathway: UDP-N-acetyl-alpha-D-glucosamine biosynthesis (nucleotide-sugar biosynthesis) in Mycobacteroides abscessus ATCC 19977.
